Vesicle trafficking > post-Golgi trafficking > target membrane fusion
Utricularia gibba, MapMan bin assignment (PLAZA 5.0)

Identifier: 22.3.5
Parent bin: Vesicle trafficking > post-Golgi trafficking
Child terms with annotated genes: Vesicle trafficking > post-Golgi trafficking > target membrane fusion > membrane fusion complexes (60); Vesicle trafficking > post-Golgi trafficking > target membrane fusion > regulation (7)

Vesicle trafficking > post-Golgi trafficking > target membrane fusion > membrane fusion complexes (60):
- unitig_46.g18655
- unitig_22.g6904
- unitig_8.g4276
- unitig_8.g4787
- unitig_749.g13435
- unitig_52.g17202
- unitig_0.g2163
- unitig_8.g3457
- unitig_699.g19879
- unitig_578.g16709
- unitig_60.g25723
- unitig_26.g9664
- unitig_748.g7572
- unitig_748.g8263
- unitig_578.g16057
- unitig_22.g6958
- unitig_37.g12624
- unitig_899.g15450
- unitig_85.g27278
- unitig_746.g26753
- unitig_46.g17978
- unitig_8.g3386
- unitig_749.g13211
- unitig_26.g9857
- unitig_46.g18218
- unitig_44.g31551
- unitig_748.g8772
- unitig_26.g9281
- unitig_578.g15813
- unitig_736.g22236
- unitig_748.g8293
- unitig_899.g15366
- unitig_26.g9778
- unitig_46.g18372
- unitig_90.g27524
- unitig_0.g177
- unitig_748.g8612
- unitig_32.g10889
- unitig_52.g17568
- unitig_8.g3923
- unitig_899.g15221
- unitig_85.g27221
- unitig_699.g19789
- unitig_52.g17214
- unitig_699.g19914
- unitig_26.g9779
- unitig_578.g16777
- unitig_748.g7499
- unitig_32.g10896
- unitig_62.g23483
- unitig_22.g6862
- unitig_736.g22417
- unitig_0.g987
- unitig_37.g12355
- unitig_746.g26763
- unitig_8.g4943
- unitig_899.g15635
- unitig_699.g19333
- unitig_578.g16291
- unitig_22.g5141

Vesicle trafficking > post-Golgi trafficking > target membrane fusion > regulation (7):
- unitig_0.g243
- unitig_0.g255
- unitig_26.g9086
- unitig_52.g17535
- unitig_60.g25666
- unitig_747.g22010
- unitig_749.g13282
